Prephenate biosynthesis in Chthonomonas calidirosea T49

Class: Metabolic intermediate biosynthesis. Proteins placed by automatic annotation (unreviewed entries).

Sub-pathway: prephenate from chorismate
Step 1 of 1: chorismate mutase (EC 5.4.99.5); prephenate dehydratase (EC 4.2.1.51). Genes: CCALI_01860 (S0EYT1)
  chorismate = prephenate [RHEA:13897]
  prephenate + H(+) = 3-phenylpyruvate + CO2 + H2O [RHEA:21648]
